Organism: Manihot esculenta. Proteins placed by automatic annotation (unreviewed entries).

Sub-pathway: protoheme from protoporphyrin-IX
Step 1 of 1: protoporphyrin ferrochelatase (EC 4.98.1.1). Genes: MANES_13G076501v8 (A0A2C9UQ80), MANES_03G046800v8 (A0A2C9W4I6)
  heme b + 2 H(+) = protoporphyrin IX + Fe(2+) [RHEA:22584]

Pathway: protoheme biosynthesis (porphyrin-containing compound metabolism) in Manihot esculenta.
